Organism: Capsicum annuum
Source: MapMan bin assignment (PLAZA 5.0)

Base-exchange pathway (2):
CAN.G1489.18, CAN.G139.1

MapMan bin: Lipid metabolism > glycerolipid biosynthesis > phosphatidylserine
Identifier: 5.2.6
Parent bin: Lipid metabolism > glycerolipid biosynthesis
Child terms with annotated genes: Lipid metabolism > glycerolipid biosynthesis > phosphatidylserine > base-exchange pathway (2)
